One subsystem of 8010 (GEMsforTrophicLevels), a genome-scale metabolic model of Esox lucius: 21 reactions and 14 genes.

1. Medium-Chain Acyl Coenzyme A Dehydrogenase, EC 1.3.8.7, 1.3.8.8, 1.3.8.9, 1.3.99.-
   (13Z)-docosenoyl-CoA + FAD => FADH2 + trans,cis-2,13-docosadienoyl-CoA  (mitochondria)
   Genes: acadl or acadvl or acadm or acad9

2. Enoyl Coenzyme A Hydratase, EC 4.2.1.17
   H2O + trans,cis-2,13-docosadienoyl-CoA => 3(S)-hydroxy-13-cis-docosenoyl-CoA  (mitochondria)
   Genes: hadhab and echs1 and ehhadh

3. 3-Hydroxyacyl Coenzyme A Dehydrogenase, EC 1.1.1.35, 1.1.1.211
   3(S)-hydroxy-13-cis-docosenoyl-CoA + NAD+ => 3-oxo-13cis-docosenoyl-CoA + H+ + NADH  (mitochondria)
   Genes: hadhab and hadh and hsd17b10

4. Acetyl Coenzyme A C-Acyltransferase, EC 2.3.1.16, 1.1.1.211
   3-oxo-13cis-docosenoyl-CoA + CoA => (11Z)-eicosenoyl-CoA + acetyl-CoA  (mitochondria)
   Genes: hadhab and hadhb and acaa2

5. Medium-Chain Acyl Coenzyme A Dehydrogenase, EC 1.3.8.7, 1.3.8.8, 1.3.8.9, 1.3.99.-
   (11Z)-eicosenoyl-CoA + FAD => FADH2 + trans,cis-2,11-eicosadienoyl-CoA  (mitochondria)
   Genes: acadl or acadvl or acadm or acad9

6. Enoyl Coenzyme A Hydratase, EC 4.2.1.17
   H2O + trans,cis-2,11-eicosadienoyl-CoA => 3(S)-hydroxy-11-cis-eicosenoyl-CoA  (mitochondria)
   Genes: hadhab and echs1 and ehhadh

7. 3-Hydroxyacyl Coenzyme A Dehydrogenase, EC 1.1.1.35, 1.1.1.211
   3(S)-hydroxy-11-cis-eicosenoyl-CoA + NAD+ => 3-oxo-11-cis-eicosenoyl-CoA + H+ + NADH  (mitochondria)
   Genes: hadhab and hadh and hsd17b10

8. Acetyl Coenzyme A C-Acyltransferase, EC 2.3.1.16, 1.1.1.211
   3-oxo-11-cis-eicosenoyl-CoA + CoA => acetyl-CoA + oleoyl-CoA  (mitochondria)
   Genes: hadhab and hadhb and acaa2

9. HMR_3226, EC 1.3.8.7, 1.3.8.8, 1.3.8.9, 1.3.99.-
   FAD + oleoyl-CoA => FADH2 + trans,cis-octadeca-2,9-dienoyl-CoA  (mitochondria)
   Genes: acadl or acadvl or acadm or acad9

10. HMR_3227, EC 4.2.1.17
   H2O + trans,cis-octadeca-2,9-dienoyl-CoA => (S)-3-hydroxyoleyleoyl-CoA  (mitochondria)
   Genes: hadhab and echs1 and ehhadh

11. HMR_3228, EC 1.1.1.35, 1.1.1.211
   (S)-3-hydroxyoleyleoyl-CoA + NAD+ => 3-oxooleoyl-CoA + H+ + NADH  (mitochondria)
   Genes: hadhab and hadh and hsd17b10

12. Acetyl Coenzyme A C-Acyltransferase, EC 2.3.1.16, 1.1.1.211
   3-oxooleoyl-CoA + CoA => 7-hexadecenoyl-CoA + acetyl-CoA  (mitochondria)
   Genes: hadhab and hadhb and acaa2

13. Medium-Chain Acyl Coenzyme A Dehydrogenase, EC 1.3.8.7, 1.3.8.8, 1.3.8.9, 1.3.99.-
   7-hexadecenoyl-CoA + FAD => FADH2 + trans,cis-hexadeca-2,7-dienoyl-CoA  (mitochondria)
   Genes: acadl or acadvl or acadm or acad9
   Evidence: PMID 1047780, 8973539, 11135616

14. Enoyl Coenzyme A Hydratase, EC 4.2.1.17
   H2O + trans,cis-hexadeca-2,7-dienoyl-CoA => (S)-3-hydroxy-7-hexadecenoyl-CoA  (mitochondria)
   Genes: hadhab and echs1 and ehhadh
   Evidence: PMID 9920399, 10407780, 9568246, 7923814

15. 3-Hydroxyacyl Coenzyme A Dehydrogenase, EC 1.1.1.35, 1.1.1.211
   (S)-3-hydroxy-7-hexadecenoyl-CoA + NAD+ => 3-oxo-7-hexadecenoyl-CoA + H+ + NADH  (mitochondria)
   Genes: hadhab and hadh and hsd17b10
   Evidence: PMID 7923814, 8319713, 11427448, 9920399

16. Acetyl Coenzyme A C-Acyltransferase, EC 2.3.1.16, 1.1.1.211
   3-oxo-7-hexadecenoyl-CoA + CoA => 5-tetradecenoyl-CoA + acetyl-CoA  (mitochondria)
   Genes: hadhab and hadhb and acaa2
   Evidence: PMID 7923814, 9920399, 9568246

17. Medium-Chain Acyl Coenzyme A Dehydrogenase, EC 1.3.8.7, 1.3.8.8, 1.3.8.9, 1.3.99.-
   5-tetradecenoyl-CoA + FAD => FADH2 + trans,cis-myristo-2,5-dienoyl-CoA  (mitochondria)
   Genes: acadl or acadvl or acadm or acad9
   Evidence: PMID 1047780, 8973539, 11135616

18. Enoyl Coenzyme A Hydratase, EC 4.2.1.17
   H2O + trans,cis-myristo-2,5-dienoyl-CoA => cis-(3S)-hydroxytetradec-5-enoyl-CoA  (mitochondria)
   Genes: hadhab and echs1 and ehhadh
   Evidence: PMID 9568246, 7923814, 9920399, 10407780

19. 3-Hydroxyacyl Coenzyme A Dehydrogenase, EC 1.1.1.35, 1.1.1.211
   cis-(3S)-hydroxytetradec-5-enoyl-CoA + NAD+ => 3-oxomyrist-5-enoyl-CoA + H+ + NADH  (mitochondria)
   Genes: hadhab and hadh and hsd17b10
   Evidence: PMID 8319713, 11427448, 9920399, 7923814

20. Acetyl Coenzyme A C-Acyltransferase, EC 2.3.1.16, 1.1.1.211
   3-oxomyrist-5-enoyl-CoA + CoA => (3Z)-dodecenoyl-CoA + acetyl-CoA  (mitochondria)
   Genes: hadhab and hadhb and acaa2
   Evidence: PMID 9920399, 9568246, 7923814

21. HMR_3239, EC 5.3.3.8, 5.3.3.-
   (2E)-dodecenoyl-CoA <=> (3Z)-dodecenoyl-CoA  (mitochondria)
   Genes: eci2 or eci1 or ech1
   Evidence: PMID 8486162

Subsystem: Beta oxidation of unsaturated fatty acids (n-9) (mitochondrial)